# Lysosome - Shewanella zhangzhouensis
KEGG pathway szh04142
Organism: Shewanella zhangzhouensis (Prokaryotes > Bacteria > other Gammaproteobacteria > Shewanella)
The steps and any description are KEGG's general ones. This genome's genes are matched to them by orthology.
Class: Cellular Processes > Transport and catabolism

Lysosomes are membrane-delimited organelles in animal cells serving as the cell's main digestive compartment to which all sorts of macromolecules are delivered for degradation. They contain more than 40 hydrolases in an acidic environment (pH of about 5). After synthesis in the ER, lysosomal enzymes are decorated with mannose-6-phosphate residues, which are recognized by mannose-6-phosphate receptors in the trans-Golgi network. They are packaged into clathrin-coated vesicles and are transported to late endosomes. Substances for digestion are acquired by the lysosomes via a series of processes including endocytosis, phagocytosis, and autophagy.

## Genes
K0H63_05120: carbohydate-binding domain-containing protein [K12373; EC 3.2.1.52]
K0H63_01590: glycoside hydrolase family 2 protein [K01192; EC 3.2.1.25]
K0H63_01575: N(4)-(beta-N-acetylglucosaminyl)-L-asparaginase [K01444; EC 3.5.1.26]
